A KEGG organism pathway
Organism: Nordella sp. HKS 07 (Prokaryotes > Bacteria > Alphaproteobacteria > Nordella)
Derived from the reference map by orthology, which does not show that the pathway is active here.

Reaction sequence 1 (genes listed for only part of it)
Step 1: Uroporphyrinogen III => Precorrin 2. 2 S-Adenosyl-L-methionine + Uroporphyrinogen III <=> 2 S-Adenosyl-L-homocysteine + Precorrin 2 (R03194, EC 2.1.1.107). Catalysed by uroporphyrin-III C-methyltransferase / precorrin-2 dehydrogenase / sirohydrochlorin ferrochelatase: cobA (G5V57_28960).
Step 2: Precorrin 2 => Sirohydrochlorin. Precorrin 2 + NAD+ <=> Sirohydrochlorin + NADH + H+ (R03947, EC 1.3.1.76). Catalysed by uroporphyrin-III C-methyltransferase / precorrin-2 dehydrogenase / sirohydrochlorin ferrochelatase: cobA.
Step 3: Sirohydrochlorin => Cobalt-sirohydrochlorin. Sirohydrochlorin + Cobalt ion <=> Cobalt-sirohydrochlorin + 2 H+ (R05807, EC 4.99.1.3). Catalysed by sirohydrochlorin cobaltochelatase: G5V57_28125.
Step 4: Cobalt-sirohydrochlorin => Cobalt-factor III. Cobalt-sirohydrochlorin + S-Adenosyl-L-methionine <=> Cobalt-factor III + S-Adenosyl-L-homocysteine (R05808, EC 2.1.1.151). Catalysed by precorrin-2/cobalt-factor-2 C20-methyltransferase: cobI (G5V57_28110).
Step 5: Cobalt-factor III => Cobalt-precorrin 4. S-Adenosyl-L-methionine + Cobalt-factor III + Reduced acceptor <=> S-Adenosyl-L-homocysteine + Cobalt-precorrin 4 + Acceptor (R11580, EC 2.1.1.272). Catalysed by cobalt-precorrin 5A hydrolase / cobalt-factor III methyltransferase / precorrin-3B C17-methyltransferase: cobJ (G5V57_28105).
Step 6: Cobalt-precorrin 4 => Cobalt-precorrin 5A. Cobalt-precorrin 4 + S-Adenosyl-L-methionine <=> Cobalt-precorrin 5A + S-Adenosyl-L-homocysteine (R05810, EC 2.1.1.271). Catalysed by precorrin-4/cobalt-precorrin-4 C11-methyltransferase: cobM (G5V57_28100).
Step 7: Cobalt-precorrin 5A => Cobalt-precorrin 5B. Cobalt-precorrin 5A + H2O <=> Cobalt-precorrin 5B + Acetaldehyde (R07772, EC 3.7.1.12). Catalysed by cobalt-precorrin 5A hydrolase / cobalt-factor III methyltransferase / precorrin-3B C17-methyltransferase: cobJ.
Step 8: Cobalt-precorrin 5B => Cobalt-precorrin 6. Reaction R07773. No gene is listed for this step.
Step 9: Cobalt-precorrin 6 => Cobalt-dihydro-precorrin 6. Cobalt-precorrin 6 + NADH + H+ <=> Cobalt-dihydro-precorrin 6 + NAD+ (R05812, EC 1.3.1.106). Catalysed by precorrin-6A/cobalt-precorrin-6A reductase: G5V57_29965.
Step 10: Cobalt-dihydro-precorrin 6 => Cobalt-precorrin 7. Cobalt-dihydro-precorrin 6 + S-Adenosyl-L-methionine <=> Cobalt-precorrin 7 + S-Adenosyl-L-homocysteine + CO2 (R07774, EC 2.1.1.196). Catalysed by precorrin-6B C5,15-methyltransferase / cobalt-precorrin-6B C5,C15-methyltransferase: cbiE (G5V57_28115).
Step 11: Cobalt-precorrin 7 => Cobalt-precorrin 8. Cobalt-precorrin 7 + S-Adenosyl-L-methionine <=> Cobalt-precorrin 8 + S-Adenosyl-L-homocysteine (R07775, EC 2.1.1.289). Catalysed by precorrin-6B C5,15-methyltransferase / cobalt-precorrin-6B C5,C15-methyltransferase: cbiE.
Step 12: Cobalt-precorrin 8 <=> Cobyrinate (R05814, EC 5.4.99.60). Catalysed by precorrin-8X/cobalt-precorrin-8 methylmutase: G5V57_28120.
Step 13: Cobyrinate => Cob(II)yrinate a,c diamide. Cobyrinate + 2 L-Glutamine + 2 ATP + 2 H2O <=> Cob(II)yrinate a,c diamide + 2 L-Glutamate + 2 ADP + 2 Orthophosphate (R05815, EC 6.3.5.11). Catalysed by cobyrinic acid a,c-diamide synthase: G5V57_29975.

Reaction sequence 2 (genes listed for only part of it)
Step 1: L-Glutamate => L-Glutamyl-tRNA(Glu). tRNA(Glu) + L-Glutamate + ATP <=> L-Glutamyl-tRNA(Glu) + Diphosphate + AMP (R05578, EC 6.1.1.17). Catalysed by glutamyl-tRNA synthetase: G5V57_21575, G5V57_27960.
Step 2: L-Glutamyl-tRNA(Glu) => (S)-4-Amino-5-oxopentanoate. Reaction R04109. No gene is listed for this step.
Step 3: (S)-4-Amino-5-oxopentanoate => 5-Aminolevulinate. 5-Aminolevulinate <=> (S)-4-Amino-5-oxopentanoate (R02272, EC 5.4.3.8). Catalysed by glutamate-1-semialdehyde 2,1-aminomutase: G5V57_30260, G5V57_02635, G5V57_04275.
Step 4: 5-Aminolevulinate => Porphobilinogen. 2 5-Aminolevulinate <=> Porphobilinogen + 2 H2O (R00036, EC 4.2.1.24). Catalysed by porphobilinogen synthase: hemB (G5V57_25995).
Step 5: Porphobilinogen => Hydroxymethylbilane. 4 Porphobilinogen + H2O <=> Hydroxymethylbilane + 4 Ammonia (R00084, EC 2.5.1.61). Catalysed by hydroxymethylbilane synthase: hemC (G5V57_09930).
Step 6: Hydroxymethylbilane => Uroporphyrinogen III. Hydroxymethylbilane <=> Uroporphyrinogen III + H2O (R03165, EC 4.2.1.75). Catalysed by uroporphyrinogen-III synthase: G5V57_09935.
Step 7: Uroporphyrinogen III => Coproporphyrinogen III. Uroporphyrinogen III <=> Coproporphyrinogen III + 4 CO2 (R03197, EC 4.1.1.37). Catalysed by uroporphyrinogen decarboxylase: G5V57_11005.
Step 8: Coproporphyrinogen III => Protoporphyrinogen IX. Coproporphyrinogen III + Oxygen <=> Protoporphyrinogen IX + 2 CO2 + 2 H2O (R03220, EC 1.3.3.3). Catalysed by coproporphyrinogen III oxidase: hemF (G5V57_00995). Alternatively: Coproporphyrinogen III + 2 S-Adenosyl-L-methionine <=> Protoporphyrinogen IX + 2 CO2 + 2 L-Methionine + 2 5'-Deoxyadenosine (R06895, EC 1.3.98.3). Catalysed by oxygen-independent coproporphyrinogen III oxidase: hemN (G5V57_06785).
Step 9: Protoporphyrinogen IX => Protoporphyrin. Protoporphyrinogen IX + 3 Quinone <=> Protoporphyrin + 3 Hydroquinone (R09489, EC 1.3.5.3). Catalysed by menaquinone-dependent protoporphyrinogen oxidase: G5V57_26945. Alternatively: Protoporphyrinogen IX + 3 Acceptor <=> Protoporphyrin + 3 Reduced acceptor (R12605, EC 1.3.99.-). Catalysed by protoporphyrinogen IX oxidase: hemJ (G5V57_11000).
Step 10: Protoporphyrin => Heme. Protoporphyrin + Fe2+ <=> Heme + 2 H+ (R00310, EC 4.98.1.1). Catalysed by protoporphyrin/coproporphyrin ferrochelatase: G5V57_03970.

Reaction sequence 3 (genes listed for only part of it)
Step 1: Uroporphyrinogen III => Precorrin 2. Reaction R03194 (cobA), as in step 1 of reaction sequence 1.
Step 2: Precorrin 2 => Precorrin 3A. S-Adenosyl-L-methionine + Precorrin 2 <=> S-Adenosyl-L-homocysteine + Precorrin 3A + H+ (R03948, EC 2.1.1.130). Catalysed by precorrin-2/cobalt-factor-2 C20-methyltransferase: cobI.
Step 3: Precorrin 3A => Precorrin 3B. Reaction R05217. No gene is listed for this step.
Step 4: Precorrin 3B => Precorrin 4. S-Adenosyl-L-methionine + Precorrin 3B <=> S-Adenosyl-L-homocysteine + Precorrin 4 (R05180, EC 2.1.1.131). Catalysed by cobalt-precorrin 5A hydrolase / cobalt-factor III methyltransferase / precorrin-3B C17-methyltransferase: cobJ.
Step 5: Precorrin 4 => Precorrin 5. S-Adenosyl-L-methionine + Precorrin 4 <=> S-Adenosyl-L-homocysteine + Precorrin 5 (R05181, EC 2.1.1.133). Catalysed by precorrin-4/cobalt-precorrin-4 C11-methyltransferase: cobM.
Step 6: Precorrin 5 => Precorrin 6X. Precorrin 6X + Acetate + S-Adenosyl-L-homocysteine <=> Precorrin 5 + S-Adenosyl-L-methionine + H2O (R05219, EC 2.1.1.152). Catalysed by precorrin-6A synthase: G5V57_19705.
Step 7: Precorrin 6X => Precorrin 6Y. Precorrin 6Y + NADP+ <=> Precorrin 6X + NADPH + H+ (R05150, EC 1.3.1.54). Catalysed by precorrin-6A/cobalt-precorrin-6A reductase: G5V57_29965.
Step 8: Precorrin 6Y => Precorrin 8X. 2 S-Adenosyl-L-methionine + Precorrin 6Y <=> 2 S-Adenosyl-L-homocysteine + Precorrin 8X + CO2 (R05149, EC 2.1.1.132). Catalysed by precorrin-6B C5,15-methyltransferase / cobalt-precorrin-6B C5,C15-methyltransferase: cbiE.
Step 9: Precorrin 8X <=> Hydrogenobyrinate (R05177, EC 5.4.99.61). Catalysed by precorrin-8X/cobalt-precorrin-8 methylmutase: G5V57_28120.
Step 10: Hydrogenobyrinate => Hydrogenobyrinate a,c diamide. Hydrogenobyrinate + 2 L-Glutamine + 2 ATP + 2 H2O <=> Hydrogenobyrinate a,c diamide + 2 Orthophosphate + 2 L-Glutamate + 2 ADP (R05224, EC 6.3.5.9). Catalysed by cobyrinic acid a,c-diamide synthase: G5V57_29975.
Step 11: Hydrogenobyrinate a,c diamide => Cob(II)yrinate a,c diamide. Hydrogenobyrinate a,c diamide + Cobalt ion + ATP + H2O <=> Cob(II)yrinate a,c diamide + Orthophosphate + ADP + H+ (R05227, EC 6.6.1.2). Catalysed by cobaltochelatase CobN: cobN (G5V57_28140); cobaltochelatase CobS: cobS (G5V57_05025); cobaltochelatase CobT: cobT (G5V57_05030).

Reaction sequence 4 (genes listed for only part of it)
Step 1: Cob(II)yrinate a,c diamide => Adenosyl cobyrinate a,c diamide. 2 ATP + 2 Cob(II)yrinate a,c diamide + [Reduced NADPH---hemoprotein reductase] <=> 2 Triphosphate + 2 Adenosyl cobyrinate a,c diamide + [Oxidized NADPH---hemoprotein reductase] (R12184, EC 2.5.1.17). Catalysed by cob(I)alamin adenosyltransferase: G5V57_10610; cob(I)alamin adenosyltransferase: cobO (G5V57_28135).
Step 2: Adenosyl cobyrinate a,c diamide => Adenosyl cobyrinate hexaamide. Adenosyl cobyrinate a,c diamide + 4 L-Glutamine + 4 ATP + 4 H2O <=> Adenosyl cobyrinate hexaamide + 4 L-Glutamate + 4 Orthophosphate + 4 ADP (R05225, EC 6.3.5.10). Catalysed by adenosylcobyric acid synthase: G5V57_29980.
Step 3: Adenosyl cobyrinate hexaamide => Adenosyl cobinamide. ATP + Adenosyl cobyrinate hexaamide + (R)-1-Aminopropan-2-ol <=> ADP + Orthophosphate + Adenosyl cobinamide (R07302, EC 6.3.1.10). Catalysed by adenosylcobinamide-phosphate synthase: cobD (G5V57_29985).
Step 4: Adenosyl cobinamide => Adenosyl cobinamide phosphate. Adenosyl cobinamide + ATP <=> Adenosyl cobinamide phosphate + ADP (R05221, EC 2.7.1.156). Catalysed by adenosylcobinamide kinase / adenosylcobinamide-phosphate guanylyltransferase: cobU (G5V57_29990). Alternatively: Adenosyl cobinamide + GTP <=> Adenosyl cobinamide phosphate + GDP (R06558, EC 2.7.1.156). Catalysed by adenosylcobinamide kinase / adenosylcobinamide-phosphate guanylyltransferase: cobU.
  Alternative to steps 3-4: Adenosyl cobyrinate hexaamide => Adenosyl cobinamide phosphate. Adenosyl cobyrinate hexaamide + D-1-Aminopropan-2-ol O-phosphate + ATP <=> Adenosyl cobinamide phosphate + ADP + Orthophosphate (R06529, EC 6.3.1.10). Catalysed by adenosylcobinamide-phosphate synthase: cobD.
Step 5: Adenosyl cobinamide phosphate => Adenosine-GDP-cobinamide. Adenosyl cobinamide phosphate + GTP <=> Adenosine-GDP-cobinamide + Diphosphate (R05222, EC 2.7.7.62). Catalysed by adenosylcobinamide kinase / adenosylcobinamide-phosphate guanylyltransferase: cobU.
Step 6: New starting compound: Dimethylbenzimidazole => N1-(5-Phospho-alpha-D-ribosyl)-5,6-dimethylbenzimidazole. Nicotinate D-ribonucleotide + Dimethylbenzimidazole <=> Nicotinate + N1-(5-Phospho-alpha-D-ribosyl)-5,6-dimethylbenzimidazole + H+ (R04148, EC 2.4.2.21). Catalysed by nicotinate-nucleotide--dimethylbenzimidazole phosphoribosyltransferase: cobT (G5V57_21255).
Step 7: N1-(5-Phospho-alpha-D-ribosyl)-5,6-dimethylbenzimidazole => alpha-Ribazole. Reaction R04594. No gene is listed for this step.
Step 8: Adenosine-GDP-cobinamide + alpha-Ribazole => Cobamide coenzyme. Cobamide coenzyme + GMP <=> Adenosine-GDP-cobinamide + alpha-Ribazole (R05223, EC 2.7.8.26). Catalysed by adenosylcobinamide-GDP ribazoletransferase: cobS (G5V57_21250).

Further reactions
  Coproporphyrin III => Fe-coproporphyrin III. Fe-coproporphyrin III + 2 H+ <=> Coproporphyrin III + Fe2+ (R11329, EC 4.99.1.9). Catalysed by protoporphyrin/coproporphyrin ferrochelatase: G5V57_03970.
  Glycine => 5-Aminolevulinate. Succinyl-CoA + Glycine <=> 5-Aminolevulinate + CoA + CO2 (R00830, EC 2.3.1.37). Catalysed by 5-aminolevulinate synthase: hemA (G5V57_26035).
  Sirohydrochlorin => Siroheme. Siroheme + 2 H+ <=> Fe2+ + Sirohydrochlorin (R02864, EC 4.99.1.4). Catalysed by uroporphyrin-III C-methyltransferase / precorrin-2 dehydrogenase / sirohydrochlorin ferrochelatase: cobA.
  Cob(I)yrinate a,c diamide => Adenosyl cobyrinate a,c diamide. Cob(I)yrinate a,c diamide + ATP <=> Adenosyl cobyrinate a,c diamide + Triphosphate (R05220, EC 2.5.1.17). Catalysed by cob(I)alamin adenosyltransferase: G5V57_10610; cob(I)alamin adenosyltransferase: cobO.
  Uroporphyrinogen I => Coproporphyrinogen I. Uroporphyrinogen I <=> Coproporphyrinogen I + 4 CO2 (R04972, EC 4.1.1.37). Catalysed by uroporphyrinogen decarboxylase: G5V57_11005.
  Fe2+ => Fe3+. Oxygen + 4 Fe2+ + 4 H+ <=> 4 Fe3+ + 2 H2O (R00078, EC 1.16.3.1). Catalysed by bacterioferritin: bfr (G5V57_13065).
  Heme => Heme O. Heme + H2O + trans,trans-Farnesyl diphosphate <=> Heme O + Diphosphate (R07411, EC 2.5.1.141). Catalysed by heme o synthase: G5V57_16445.
  Heme O => Heme A. Heme O + H2O + 2 Acceptor <=> Heme A + 2 Reduced acceptor (R07412, EC 1.17.99.9). Catalysed by heme a synthase: G5V57_26285.
  Heme => Biliverdin-IX-delta + Fe2+. Heme + 3 Reduced acceptor + 3 Oxygen <=> Biliverdin-IX-delta + CO + Fe2+ + 3 Acceptor + 3 H2O (R11816, EC 1.14.99.58). Catalysed by heme oxygenase (biliverdin-IX-beta and delta-forming): G5V57_13630.
  Heme => Biliverdin-IX-beta + Fe2+. Heme + 3 Reduced acceptor + 3 Oxygen <=> Biliverdin-IX-beta + CO + Fe2+ + 3 Acceptor + 3 H2O (R11817, EC 1.14.99.58). Catalysed by heme oxygenase (biliverdin-IX-beta and delta-forming): G5V57_13630.
  Cob(I)alamin => Cobamide coenzyme. ATP + Cob(I)alamin <=> Triphosphate + Cobamide coenzyme (R01492, EC 2.5.1.17). Catalysed by cob(I)alamin adenosyltransferase: G5V57_10610; cob(I)alamin adenosyltransferase: cobO.
  Cobinamide => Adenosyl cobinamide. ATP + Cobinamide <=> Triphosphate + Adenosyl cobinamide (R07268, EC 2.5.1.17). Catalysed by cob(I)alamin adenosyltransferase: G5V57_10610; cob(I)alamin adenosyltransferase: cobO.

Compounds on the reference map, across all species
L-Glutamate; Heme; Glycine; L-Threonine; Cobamide coenzyme; 5-Aminolevulinate; Bilirubin; Biliverdin; Cytochrome c; Cob(II)alamin; Siroheme; Cob(I)alamin; Porphobilinogen; Aquacob(III)alamin; Hydroxymethylbilane; Uroporphyrinogen III; Protoporphyrinogen IX; Hemoglobin; Chlorophyllide; Protoporphyrin; Precorrin 2; Uroporphyrin III; 4,5-Dioxopentanoate; Cyanocobalamin; Protochlorophyllide; L-Glutamyl-tRNA(Glu); Transferrin[Fe(II)]2; Dimethylbenzimidazole; Transferrin[Fe(III)]2; (R)-1-Aminopropan-2-ol; Coproporphyrinogen III; Aminoimidazole ribotide; Magnesium protoporphyrin; (S)-4-Amino-5-oxopentanoate; D-1-Aminopropan-2-ol O-phosphate; Magnesium protoporphyrin monomethyl ester; N1-(5-Phospho-alpha-D-ribosyl)-5,6-dimethylbenzimidazole; Chlorophyll a; Chlorophyll b; Uroporphyrinogen I; Uroporphyrin I; Coproporphyrinogen I; Coproporphyrin I; Coproporphyrin III; Precorrin 3A; Cobyrinate; Cobinamide; alpha-Ribazole; Coenzyme F430; Sirohydrochlorin; Apoferritin; Apotransferrin; Oxyhemoglobin; Myoglobin; Cytochrome a; Catalase; Peroxidase; (3Z)-Phycocyanobilin; Bilirubin beta-diglucuronide; L-Urobilinogen; I-Urobilinogen; D-Urobilinogen; L-Urobilin; Urobilin; D-Urobilin; Pheophytin a; Bacteriopheophytin; (3Z)-Phycoerythrobilin; (3Z)-Phytochromobilin; Precorrin 6Y; Precorrin 6X; Hydrogenobyrinate; Precorrin 3B; Precorrin 4; Precorrin 8X; Precorrin 5; Hydrogenobyrinate a,c diamide; Cob(II)yrinate a,c diamide; Cob(I)yrinate a,c diamide; Adenosyl cobyrinate a,c diamide; Adenosyl cobyrinate hexaamide; Adenosyl cobinamide; Adenosyl cobinamide phosphate; Adenosine-GDP-cobinamide; Bacteriochlorophyll a; Bacteriochlorophyll b; Cobalt-sirohydrochlorin; Cobalt-precorrin 4; Cobalt-precorrin 6; Cobalt-dihydro-precorrin 6; Cobalt-precorrin 8; 15,16-Dihydrobiliverdin; 13(1)-Hydroxy-magnesium-protoporphyrin IX 13-monomethyl ester; 13(1)-Oxo-magnesium-protoporphyrin IX 13-monomethyl ester; Divinylprotochlorophyllide; Divinyl chlorophyllide a; Divinylchlorophyll a; Zn-Bacteriochlorophyll a; L-Threonine O-3-phosphate; Fe2+; Fe3+; Heme A; Heme O; Cobalt-precorrin 5A; Cobalt-precorrin 5B; Cobalt-precorrin 7; 7(1)-Hydroxychlorophyllide a; Chlorophyllide b; Cobalt-factor III; Pheophorbide a; Red chlorophyll catabolite; Pyropheophorbide a; Primary fluorescent chlorophyll catabolite; 7(1)-Hydroxychlorophyll a; 3-Vinylbacteriochlorophyllide a; 3-Hydroxyethylbacteriochlorophyllide a; 3-Hydroxyethylchlorophyllide a; Bacteriochlorophyllide a; Bacteriochlorophyllide b; 8-Ethyl-12-methyl-3-vinylbacteriochlorophyllide d; Bacteriochlorophyllide d; Bacteriochlorophyllide c; Bacteriochlorophyll d; Bacteriochlorophyll c; Ferritin; 5-Oxo-delta-bilirubin; Geranylgeranyl bacteriochlorophyllide a; Fe-coproporphyrin III; 8,12-Diethyl-3-vinylbacteriochlorophyllide d; 12-Ethyl-8-propyl-3-vinylbacteriochlorophyllide d; 12-Ethyl-8-isobutyl-3-vinylbacteriochlorophyllide d; 8-Ethyl-12-methylbacteriochlorophyllide d; 8,12-Diethylbacteriochlorophyllide d; 12-Ethyl-8-propylbacteriochlorophyllide d; 12-Ethyl-8-isobutylbacteriochlorophyllide d; Geranylgeranyl bacteriochlorophyllide b; Nickel-sirohydrochlorin; Nickel-sirohydrochlorin a,c-diamide; 15,17(3)-Seco-F430-17(3)-acid; Bacteriochlorophyllide e; Biliverdin-IX-delta; Biliverdin-IX-beta; 5-Hydroxybenzimidazole; 12,18-Didecarboxysiroheme; Dihydro-heme d1; Heme d1; 5-Methoxybenzimidazole; 5-Methoxy-6-methylbenzimidazole

This pathway is Porphyrin metabolism - Nordella sp. HKS 07.
KEGG pathway noh00860
Class: Metabolism > Metabolism of cofactors and vitamins

Porphyrins are a group of chemical compounds with the backbone ring structure consisting of four linked pyrrole units. Metal complexes of porphyrins, as well as those of corrinoids with the one-carbon shorter ring structure, play important biological roles. They include iron-containing heme, magnesium-containing chlorophyll, nickel-containing coenzyme F430 and cobalt-containing cobamide (such as vitamin B12 coenzyme) as shown in this map.

Related pathways
  Purine metabolism; Alanine, aspartate and glutamate metabolism; Glycine, serine and threonine metabolism; Riboflavin metabolism
